A KEGG organism pathway
Organism: Vreelandella neptunia ATCC BAA-805 (Prokaryotes > Bacteria > other Gammaproteobacteria > Vreelandella)
The steps and any description are KEGG's general ones. This genome's genes are matched to them by orthology.

## Reactions
- 3-Oxo-OPC8-CoA => OPC6-CoA. OPC6-CoA + Acetyl-CoA <=> CoA + 3-Oxo-OPC8-CoA (R07891, EC 2.3.1.16). Catalysed by acetyl-CoA acyltransferase: fadA (SR894_12315).
- 3-Oxo-OPC6-CoA => OPC4-CoA. OPC4-CoA + Acetyl-CoA <=> CoA + 3-Oxo-OPC6-CoA (R07895, EC 2.3.1.16). Catalysed by acetyl-CoA acyltransferase: fadA.
- 3-Oxo-OPC4-CoA => (+)-7-Isojasmonic acid CoA. (+)-7-Isojasmonic acid CoA + Acetyl-CoA <=> CoA + 3-Oxo-OPC4-CoA (R07899, EC 2.3.1.16). Catalysed by acetyl-CoA acyltransferase: fadA.
- Phosphatidylcholine => (9Z,12Z,15Z)-Octadecatrienoic acid. Phosphatidylcholine + H2O <=> 1-Acyl-sn-glycero-3-phosphocholine + (9Z,12Z,15Z)-Octadecatrienoic acid (R07859, EC 3.1.1.4). Catalysed by phospholipase A1/A2: SR894_12930.
- Phosphatidylcholine => (9Z,12Z,15Z)-Octadecatrienoic acid. Phosphatidylcholine + H2O <=> 2-Acyl-sn-glycero-3-phosphocholine + (9Z,12Z,15Z)-Octadecatrienoic acid (R07860, EC 3.1.1.32). Catalysed by phospholipase A1/A2: SR894_12930.

Name of this pathway: alpha-Linolenic acid metabolism - Vreelandella neptunia ATCC BAA-805
KEGG pathway hnp00592
Class: Metabolism > Lipid metabolism
